A KEGG organism pathway
Organism: Azospirillum lipoferum (Prokaryotes > Bacteria > Alphaproteobacteria > Azospirillum)
Derived from the reference map by orthology, which does not show that the pathway is active here.

## Reaction sequence 1
1) L-Glutamate => L-Glutamyl 5-phosphate. ATP + L-Glutamate <=> ADP + L-Glutamyl 5-phosphate (R00239, EC 2.7.2.11). Catalysed by glutamate 5-kinase: proB (AZOLI_2412).
2) L-Glutamyl 5-phosphate => L-Glutamate 5-semialdehyde. L-Glutamate 5-semialdehyde + Orthophosphate + NADP+ <=> L-Glutamyl 5-phosphate + NADPH + H+ (R03313, EC 1.2.1.41). Catalysed by glutamate-5-semialdehyde dehydrogenase: proA (AZOLI_2421).
3) L-Glutamate 5-semialdehyde <=> (S)-1-Pyrroline-5-carboxylate. L-Glutamate 5-semialdehyde <=> (S)-1-Pyrroline-5-carboxylate + H2O (R03314). Non-enzymatic.
4) (S)-1-Pyrroline-5-carboxylate <=> L-Proline. L-Proline + NADP+ <=> (S)-1-Pyrroline-5-carboxylate + NADPH + H+ (R01251, EC 1.5.1.2). Catalysed by pyrroline-5-carboxylate reductase: proC (AZOLI_1413).

## Reaction sequence 2
1) L-Arginine => L-Ornithine. L-Arginine + H2O <=> L-Ornithine + Urea (R00551, EC 3.5.3.1). Catalysed by arginase: arcA (AZOLI_p20521).
2) L-Ornithine => Putrescine. L-Ornithine <=> Putrescine + CO2 (R00670, EC 4.1.1.17). Catalysed by ornithine decarboxylase: ldc (AZOLI_0502), AZOLI_1160, speF (AZOLI_p30045).

## Reaction sequence 3
1) L-Proline => (S)-1-Pyrroline-5-carboxylate. L-Proline + Quinone <=> (S)-1-Pyrroline-5-carboxylate + Hydroquinone (R01253, EC 1.5.5.2). Catalysed by RHH-type transcriptional regulator, proline utilization regulon repressor / proline dehydrogenase / delta 1-pyrroline-5-carboxylate dehydrogenase: putA (AZOLI_p50322).
2) (S)-1-Pyrroline-5-carboxylate <=> L-Glutamate 5-semialdehyde. L-Glutamate 5-semialdehyde <=> (S)-1-Pyrroline-5-carboxylate + H2O (R03314). Non-enzymatic.
3) L-Glutamate 5-semialdehyde => L-Glutamate. L-Glutamate 5-semialdehyde + NADP+ + H2O <=> L-Glutamate + NADPH + H+ (R13148, EC 1.2.1.88). Catalysed by RHH-type transcriptional regulator, proline utilization regulon repressor / proline dehydrogenase / delta 1-pyrroline-5-carboxylate dehydrogenase: putA.

## Further reactions
Agmatine => Putrescine. Agmatine + H2O <=> Putrescine + Urea (R01157, EC 3.5.3.11). Catalysed by agmatinase: AZOLI_p30287.
N4-Acetylaminobutanal => 4-Acetamidobutanoate. N4-Acetylaminobutanal + NAD+ + H2O <=> 4-Acetamidobutanoate + NADH + H+ (R05050, EC 1.2.1.3). Catalysed by aldehyde dehydrogenase (NAD+): AZOLI_p10926.
gamma-L-Glutamylputrescine => gamma-Glutamyl-gamma-aminobutyraldehyde. gamma-L-Glutamylputrescine + H2O + Oxygen <=> gamma-Glutamyl-gamma-aminobutyraldehyde + Ammonia + Hydrogen peroxide (R07415, EC 1.4.3.-). Catalysed by gamma-glutamylputrescine oxidase: puuB (AZOLI_p30341).
(S)-1-Pyrroline-5-carboxylate <=> L-Proline. L-Proline + NAD+ <=> (S)-1-Pyrroline-5-carboxylate + NADH + H+ (R01248, EC 1.5.1.2). Catalysed by pyrroline-5-carboxylate reductase: proC.
4-Guanidinobutanamide => 4-Guanidinobutanoate. 4-Guanidinobutanamide + H2O <=> 4-Guanidinobutanoate + Ammonia (R03180, EC 3.5.1.4). Catalysed by amidase: AZOLI_p10966, AZOLI_p10983, AZOLI_p30194.
Octopine => L-Arginine. Octopine + H2O + Acceptor <=> L-Arginine + Pyruvate + Reduced acceptor (R12707). Catalysed by octopine oxidase subunit A: ooxA (AZOLI_p20667); octopine oxidase subunit B: ooxB (AZOLI_p20665).
Agmatine => N-Carbamoylputrescine. Agmatine + H2O <=> N-Carbamoylputrescine + Ammonia (R01416, EC 3.5.3.12). Catalysed by agmatine deiminase: aguA (AZOLI_p30323).
N-Carbamoylputrescine => Putrescine. N-Carbamoylputrescine + H2O <=> Putrescine + CO2 + Ammonia (R01152, EC 3.5.1.53). Catalysed by N-carbamoylputrescine amidase: aguB (AZOLI_1212).
4-Aminobutyraldehyde => 4-Aminobutanoate. 4-Aminobutyraldehyde + NADP+ + H2O <=> 4-Aminobutanoate + NADPH + H+ (R01986, EC 1.2.1.3). Catalysed by aldehyde dehydrogenase (NAD+): AZOLI_p10926.
4-Aminobutyraldehyde => 4-Aminobutanoate. 4-Aminobutyraldehyde + NAD+ + H2O <=> 4-Aminobutanoate + NADH + H+ (R02549, EC 1.2.1.3). Catalysed by aldehyde dehydrogenase (NAD+): AZOLI_p10926.
Creatinine <=> Creatine. Creatinine + H2O <=> Creatine (R01884, EC 3.5.2.10). Catalysed by creatinine amidohydrolase: AZOLI_3112.
Creatinine => N-Methylhydantoin. Creatinine + H2O <=> N-Methylhydantoin + Ammonia (R02922, EC 3.5.4.21). Catalysed by cytosine/creatinine deaminase: codA (AZOLI_p10372).
N-Methylhydantoin <=> N-Carbamoylsarcosine. ATP + N-Methylhydantoin + 2 H2O <=> ADP + Orthophosphate + N-Carbamoylsarcosine (R03187, EC 3.5.2.14). Catalysed by N-methylhydantoinase A: hyuA (AZOLI_p10240), AZOLI_p10919; N-methylhydantoinase B: hyuB (AZOLI_p10241), AZOLI_p10918.
L-Glutamate 5-semialdehyde => L-Glutamate. L-Glutamate 5-semialdehyde + NAD+ + H2O <=> L-Glutamate + NADH + H+ (R00245, EC 1.2.1.88). Catalysed by RHH-type transcriptional regulator, proline utilization regulon repressor / proline dehydrogenase / delta 1-pyrroline-5-carboxylate dehydrogenase: putA.
(S)-1-Pyrroline-5-carboxylate => L-Glutamate. (S)-1-Pyrroline-5-carboxylate + NAD+ + 2 H2O <=> L-Glutamate + NADH + H+ (R00707, EC 1.2.1.88). Catalysed by RHH-type transcriptional regulator, proline utilization regulon repressor / proline dehydrogenase / delta 1-pyrroline-5-carboxylate dehydrogenase: putA.
L-1-Pyrroline-3-hydroxy-5-carboxylate => Hydroxyproline. Hydroxyproline + NAD+ <=> L-1-Pyrroline-3-hydroxy-5-carboxylate + NADH + H+ (R03291, EC 1.5.1.2). Catalysed by pyrroline-5-carboxylate reductase: proC.
L-1-Pyrroline-3-hydroxy-5-carboxylate => Hydroxyproline. Hydroxyproline + NADP+ <=> L-1-Pyrroline-3-hydroxy-5-carboxylate + NADPH + H+ (R03293, EC 1.5.1.2). Catalysed by pyrroline-5-carboxylate reductase: proC.
L-4-Hydroxyglutamate semialdehyde => L-erythro-4-Hydroxyglutamate. L-erythro-4-Hydroxyglutamate + NADH + H+ <=> L-4-Hydroxyglutamate semialdehyde + NAD+ + H2O (R05051, EC 1.2.1.88). Catalysed by RHH-type transcriptional regulator, proline utilization regulon repressor / proline dehydrogenase / delta 1-pyrroline-5-carboxylate dehydrogenase: putA.
L-erythro-4-Hydroxyglutamate => (4R)-4-Hydroxy-2-oxoglutarate. L-erythro-4-Hydroxyglutamate + 2-Oxoglutarate <=> (4R)-4-Hydroxy-2-oxoglutarate + L-Glutamate (R05052, EC 2.6.1.1). Catalysed by aspartate aminotransferase: aatA (AZOLI_2793).
L-erythro-4-Hydroxyglutamate => (4R)-4-Hydroxy-2-oxoglutarate. D-Aspartate + (4R)-4-Hydroxy-2-oxoglutarate <=> Oxaloacetate + L-erythro-4-Hydroxyglutamate (R05053, EC 2.6.1.21). Catalysed by D-alanine transaminase: AZOLI_p20286.
L-1-Pyrroline-3-hydroxy-5-carboxylate => L-erythro-4-Hydroxyglutamate. L-1-Pyrroline-3-hydroxy-5-carboxylate + NAD+ + 2 H2O <=> L-erythro-4-Hydroxyglutamate + NADH + H+ (R04444, EC 1.2.1.88). Catalysed by RHH-type transcriptional regulator, proline utilization regulon repressor / proline dehydrogenase / delta 1-pyrroline-5-carboxylate dehydrogenase: putA.
L-1-Pyrroline-3-hydroxy-5-carboxylate => L-erythro-4-Hydroxyglutamate. L-1-Pyrroline-3-hydroxy-5-carboxylate + NADP+ + 2 H2O <=> L-erythro-4-Hydroxyglutamate + NADPH + H+ (R04445, EC 1.2.1.88). Catalysed by RHH-type transcriptional regulator, proline utilization regulon repressor / proline dehydrogenase / delta 1-pyrroline-5-carboxylate dehydrogenase: putA.
1-Pyrroline-2-carboxylate => L-Proline. L-Proline + NAD+ <=> 1-Pyrroline-2-carboxylate + NADH + H+ (R01246, EC 1.5.1.1). Catalysed by 1-piperideine-2-carboxylate/1-pyrroline-2-carboxylate reductase [NAD(P)H]: AZOLI_p40331.
1-Pyrroline-2-carboxylate => L-Proline. L-Proline + NADP+ <=> 1-Pyrroline-2-carboxylate + NADPH + H+ (R01249, EC 1.5.1.1). Catalysed by 1-piperideine-2-carboxylate/1-pyrroline-2-carboxylate reductase [NAD(P)H]: AZOLI_p40331.
L-Ornithine <=> L-Proline. L-Ornithine <=> L-Proline + Ammonia (R00671, EC 4.3.1.12). Catalysed by ornithine cyclodeaminase: ocd (AZOLI_p20520).
Peptide => L-Proline. Peptide + H2O <=> L-Proline + Peptide (R00135, EC 3.4.11.5). Catalysed by proline iminopeptidase: pip (AZOLI_3175).

The pathway described above: Arginine and proline metabolism - Azospirillum lipoferum
KEGG pathway ali00330
Class: Metabolism > Amino acid metabolism

## Modules complete in this genome
Polyamine biosynthesis, arginine => ornithine => putrescine (M00134)
Proline biosynthesis, glutamate => proline (M00015)
Proline degradation, proline => glutamate (M00970)
